A KEGG organism pathway
Organism: Georgenia yuyongxinii (Prokaryotes > Bacteria > Actinomycetota > Georgenia)
The steps and any description are KEGG's general ones. This genome's genes are matched to them by orthology.

## Reaction sequence 1
1) D-Glucose 1-phosphate => dTDP-glucose. dTTP + D-Glucose 1-phosphate <=> Diphosphate + dTDP-glucose (R02328, EC 2.7.7.24). Catalysed by glucose-1-phosphate thymidylyltransferase: rfbA (FE374_14090).
2) dTDP-glucose => dTDP-4-oxo-6-deoxy-D-glucose. dTDP-glucose <=> dTDP-4-oxo-6-deoxy-D-glucose + H2O (R06513, EC 4.2.1.46). Catalysed by dTDP-glucose 4,6-dehydratase: rfbB (FE374_14215).
3) dTDP-4-oxo-6-deoxy-D-glucose <=> dTDP-4-dehydro-beta-L-rhamnose (R06514, EC 5.1.3.13). Catalysed by dTDP-4-dehydrorhamnose 3,5-epimerase: FE374_14105.
4) dTDP-4-dehydro-beta-L-rhamnose => dTDP-L-rhamnose. dTDP-L-rhamnose + NADP+ <=> dTDP-4-dehydro-beta-L-rhamnose + NADPH + H+ (R02777, EC 1.1.1.133). Catalysed by dTDP-4-dehydrorhamnose reductase: rfbD (FE374_14095).

## Reaction sequence 2
1) GDP-mannose => GDP-4-dehydro-6-deoxy-D-mannose. GDP-mannose <=> GDP-4-dehydro-6-deoxy-D-mannose + H2O (R00888, EC 4.2.1.47). Catalysed by GDPmannose 4,6-dehydratase: gmd (FE374_04025).
2) GDP-4-dehydro-6-deoxy-D-mannose => GDP-L-fucose. GDP-L-fucose + NADP+ <=> GDP-4-dehydro-6-deoxy-D-mannose + NADPH + H+ (R05692, EC 1.1.1.271). Catalysed by GDP-L-fucose synthase: FE374_04030.

## Further reactions
UDP-glucose => UDP-glucuronate. UDP-glucose + H2O + 2 NAD+ <=> UDP-glucuronate + 2 NADH + 2 H+ (R00286, EC 1.1.1.22). Catalysed by UDPglucose 6-dehydrogenase: FE374_04145, FE374_14210.
UDP-2-acetamido-3-amino-2,3-dideoxy-alpha-D-glucuronate => UDP-2,3-diacetamido-2,3-dideoxy-alpha-D-glucuronate. Acetyl-CoA + UDP-2-acetamido-3-amino-2,3-dideoxy-alpha-D-glucuronate <=> CoA + UDP-2,3-diacetamido-2,3-dideoxy-alpha-D-glucuronate (R10100, EC 2.3.1.201). Catalysed by UDP-2-acetamido-3-amino-2,3-dideoxy-glucuronate N-acetyltransferase: FE374_14865.
UDP-N-acetyl-alpha-D-glucosamine <=> UDP-N-acetyl-D-mannosamine (R00420, EC 5.1.3.14). Catalysed by UDP-N-acetylglucosamine 2-epimerase (non-hydrolysing): FE374_14600.
D-Mannose 1-phosphate <=> GDP-mannose. GTP + D-Mannose 1-phosphate <=> Diphosphate + GDP-mannose (R00885, EC 2.7.7.13). Catalysed by mannose-1-phosphate guanylyltransferase: FE374_04875.
D-Glucose 1-phosphate <=> UDP-glucose. UTP + D-Glucose 1-phosphate <=> Diphosphate + UDP-glucose (R00289, EC 2.7.7.9). Catalysed by UTP--glucose-1-phosphate uridylyltransferase: FE374_03190, FE374_04825.
N-Acetyl-alpha-D-glucosamine 1-phosphate => UDP-N-acetyl-alpha-D-glucosamine. UTP + N-Acetyl-alpha-D-glucosamine 1-phosphate <=> Diphosphate + UDP-N-acetyl-alpha-D-glucosamine (R00416, EC 2.7.7.23). Catalysed by bifunctional UDP-N-acetylglucosamine pyrophosphorylase / glucosamine-1-phosphate N-acetyltransferase: glmU (FE374_04045).

## Other genes on the map
FE374_03570: NAD(P)-dependent oxidoreductase [K01784; EC 5.1.3.2]
galE (FE374_15065): UDP-glucose 4-epimerase GalE [K01784; EC 5.1.3.2]
manA (FE374_14085): mannose-6-phosphate isomerase, class I [K01809; EC 5.3.1.8]
FE374_04940: phospho-sugar mutase [K01840; EC 5.4.2.8]

This pathway is O-Antigen nucleotide sugar biosynthesis - Georgenia yuyongxinii.
KEGG pathway gyu00541
Class: Metabolism > Glycan biosynthesis and metabolism

## Modules complete in this genome
dTDP-L-Rha biosynthesis, Glc-1P => dTDP-L-Rha (M00793)
GDP-L-Fuc biosynthesis, GDP-Man => GDP-L-Fuc (M01016)
